EMBL GEMs Catellicoccus marimammalium M35 04 3: Murein Biosynthesis
Organism: Catellicoccus marimammalium M35 04 3
3 reactions and 3 genes.
The model file names no subsystems; reactions are grouped by the subsystem or pathway that their identifiers have in BiGG, VMH, KEGG or MetaCyc, so a group may be only a fragment of its pathway.

1. Murein polymerizing transglycosylase
   2 Undecaprenyl-diphospho-N-acetylmuramoyl-(N-acetylglucosamine)-L-ala-D-glu-meso-2,6-diaminopimeloyl-D-ala-D-ala [cytosol] -> 2 H+ [cytosol] + 2 Undecaprenyl diphosphate [cytosol] + Two linked disacharide pentapeptide murein units (uncrosslinked, middle of chain) [periplasm]
   Genes: WP_009489472.1 or WP_083848959.1

2. Murein D,D-carboxypeptidase (murein5p5p) (periplasm), EC 3.4.16.4
   H2O + Two linked disacharide pentapeptide murein units (uncrosslinked, middle of chain) -> D-Alanine + Two linked disacharide pentapeptide and tetrapeptide murein units (uncrosslinked, middle of chain)  (periplasm)
   Genes: WP_009488090.1

3. Murein D,D-carboxypeptidase (murein5p4p) (periplasm), EC 3.4.16.4
   H2O + Two linked disacharide pentapeptide and tetrapeptide murein units (uncrosslinked, middle of chain) -> D-Alanine + Two linked disacharide tetrapeptide murein units (uncrosslinked, middle of chain)  (periplasm)
   Genes: WP_009488090.1

Genes: WP_009488090.1, WP_009489472.1, WP_083848959.1